Sphingolipid metabolism in Fusarium mexicanum

Class: Lipid metabolism. Proteins placed by automatic annotation (unreviewed entries).

Member: sphingolipid 4-desaturase (EC 1.14.19.17). Genes: FMEXI_5341 (A0A8H5J2M7)
  an N-acylsphinganine + 2 Fe(II)-[cytochrome b5] + O2 + 2 H(+) = an N-acylsphing-4-enine + 2 Fe(III)-[cytochrome b5] + 2 H2O [RHEA:46544]
Other members. Genes: FMEXI_12618 (A0A8H5I9J1), FMEXI_8424 (A0A8H5ING2), FMEXI_5738 (A0A8H5MZ26)
